MapMan bin: Cell cycle organisation > mitosis and meiosis > meiotic recombination > meiotic crossover > FIGL1-FLIP meiotic crossover regulator complex
Species: Medicago truncatula
Database: MapMan bin assignment (PLAZA 5.0)
Identifier: 13.3.5.5.5
Parent bin: Cell cycle organisation > mitosis and meiosis > meiotic recombination > meiotic crossover
Child terms with annotated genes: Cell cycle organisation > mitosis and meiosis > meiotic recombination > meiotic crossover > FIGL1-FLIP meiotic crossover regulator complex > ATPase component FIGL1 (4); Cell cycle organisation > mitosis and meiosis > meiotic recombination > meiotic crossover > FIGL1-FLIP meiotic crossover regulator complex > component FLIP (1)

Cell cycle organisation > mitosis and meiosis > meiotic recombination > meiotic crossover > FIGL1-FLIP meiotic crossover regulator complex > ATPase component FIGL1 (4):
Medtr6g023845, Medtr6g023855, Medtr6g023865, Medtr6g023875

Cell cycle organisation > mitosis and meiosis > meiotic recombination > meiotic crossover > FIGL1-FLIP meiotic crossover regulator complex > component FLIP (1):
- Medtr1g090050
